MMUT
Organism: Homo sapiens
Evidence: text mining, prediction, high-throughput screens or automatic expansion of pathway diagrams; not curated as such by hand
Identifier: P22033
Protein name: Methylmalonyl-CoA mutase, mitochondrial

Text-mined or predicted regulation:
HIF1A (Hypoxia-inducible factor 1-alpha) induces transcription of MMUT [ExTRI; PMID 15780936]
MYC (Myc proto-oncogene protein) induces transcription of MMUT [ExTRI; PMID 15780936]
SP1 (Transcription factor Sp1) induces transcription of MMUT [ExTRI; PMID 15780936]
TP53 (Cellular tumor antigen p53) induces transcription of MMUT [ExTRI; PMID 15780936]
Transcription factors without a cited paper, each regulates transcription of MMUT: CTCF, E2F4, EGR1, ETS1, FOS, FOXA1, HNF4A, SOX2, SPI1, STAT1 [PAZAR, DoRothEA confidence D]; E2F1, E2F2 [RegNetwork, TRED, DoRothEA confidence D]; ELF1 [ENCODE-proximal]